Chlorella Ohadii GEM (fayazsoleymani/c_ohadii_GEM): Amino sugar and nucleotide sugar metabolism
Organism: Chlorella ohadii
4 reactions and 8 genes.
The model file names no subsystems; reactions are grouped by the subsystem or pathway that their identifiers have in BiGG, VMH, KEGG or MetaCyc, so a group may be only a fragment of its pathway.

reaction | equation | compartment | EC | gene rule | PMID
CYTOCHROME-B5-REDUCTASE-RXN: NADH-cytochrome b5 reductase;NADH-dependent cytochrome b5 reductase_endoplasmicReticulum | 2 FERRICYTOCHROME-B5 + NADH → 2 FERROCYTOCHROME-B5 + H+ + NAD+ | endoplasmicReticulum | 1.6.2.2 | KAI7836438.1 and KAI7837674.1 and KAI7840794.1 | -
R03920: ATP:D-fructose 6-phosphotransferase | beta-D-fructofuranose + ATP → beta-D-Fructose 6-phosphate + ADP | cytoplasm | - | KAI7840174.1 or KAI7846208.1 | - Closed in the default model.
R01819_r: D-mannose-6-phosphate aldose-ketose-isomerase | beta-D-Fructose 6-phosphate → D-Mannose 6-phosphate | cytoplasm | - | KAI7837538.1 | -
R02740_r: alpha-D-Glucose 6-phosphate ketol-isomerase | beta-D-Fructose 6-phosphate → alpha-D-glucose 6-phosphate | cytoplasm | - | KAI7835527.1 and KAI7837397.1 | -

Genes: KAI7836438.1, KAI7837674.1, KAI7840794.1, KAI7837538.1, KAI7835527.1, KAI7837397.1, KAI7840174.1, KAI7846208.1